Pathway: Acarbose and validamycin biosynthesis - Megasphaera massiliensis
KEGG pathway mmax00525
Organism: Megasphaera massiliensis (Prokaryotes > Bacteria > other Bacillota > Megasphaera)
Projected from a reference pathway through KEGG orthologs, so not all of it need apply to this organism.
Class: Metabolism > Biosynthesis of other secondary metabolites

Reactions:
  D-Glucose 1-phosphate => dTDP-glucose. dTTP + D-Glucose 1-phosphate <=> Diphosphate + dTDP-glucose (R02328, EC 2.7.7.24). Catalysed by glucose-1-phosphate thymidylyltransferase: rfbA (LCQ47_02880).
  dTDP-glucose => dTDP-4-oxo-6-deoxy-D-glucose. dTDP-glucose <=> dTDP-4-oxo-6-deoxy-D-glucose + H2O (R06513, EC 4.2.1.46). Catalysed by dTDP-glucose 4,6-dehydratase: rfbB (LCQ47_02875).
